Autophagy - animal - Oppia nitens
KEGG pathway ont04140
Organism: Oppia nitens (Eukaryotes > Animals > other Arthropods > Chelicerates)
Derived from the reference map by orthology, which does not show that the pathway is active here.
Only part of this genome's gene assignments is listed here.
Class: Cellular Processes > Transport and catabolism

Interactions and regulation (reference wiring, genes placed by orthology):
  Rab8 binds GDP.
  Rab8 binds GTP.
  RagA-B activates Lst8.
  Rheb activates Lst8.
  Pi3K59F activates 1-Phosphatidyl-D-myo-inositol by phosphorylation.
  1-Phosphatidyl-1D-myo-inositol 3-phosphate activates 128953627 [WDR45].
  Phosphatidylethanolamine binds 128962637 [GABARAP].
  128962637 [GABARAP] binds bchs.
  bchs binds RpL40/RpS27A/128952318 [UBB_C].
  128962637 [GABARAP] binds Vps16A.
  Vps16A binds Rab7.

Genes:
  Pi3K59F (128958719): phosphatidylinositol 3-kinase [K00914; EC 2.7.1.137]
  RpL40 (128958970): ubiquitin-large subunit ribosomal protein L40e [K02927]
  RpS27A (128953533): ubiquitin-small subunit ribosomal protein S27Ae [K02977]
  eIF2alpha (128952748): translation initiation factor 2 subunit 1 [K03237]
  rl (128953849): mitogen-activated protein kinase 1/3 [K04371; EC 2.7.11.24]
  mts (128953260): serine/threonine-protein phosphatase 2A catalytic subunit [K04382; EC 3.1.3.16]
  bsk (128964347): mitogen-activated protein kinase 8/9/10 (c-Jun N-terminal kinase) [K04440; EC 2.7.11.24]
  Itpr (128961860): inositol 1,4,5-triphosphate receptor type 1 [K04958]
  Rheb (128958856): Ras homolog enriched in brain [K07208]
  Ras85D (128960514): GTPase KRas [K07827]
  Ras64B (128958679): Ras-related protein R-Ras2 [K07830]
  Rab1 (128951789): Ras-related protein Rab-1A [K07874]
  Rab7 (128966073): Ras-related protein Rab-7A [K07897; EC 3.6.5.2]
  Rab8 (128960440): Ras-related protein Rab-8A [K07901]
  Lst8 (128957320): target of rapamycin complex subunit LST8 [K08266]
  128962637: GABA(A) receptor-associated protein [K08341]
  128952318: ubiquitin B/C [K08770]
  RagA-B (128965754): Ras-related GTP-binding protein A/B [K16185]
  Vps16A (128960214): vacuolar protein sorting-associated protein 16 [K20180]
  bchs (128964260): WD repeat and FYVE domain-containing protein 3 [K22262]
  128953627: WD repeat-containing protein 45 [K22991]
